A KEGG organism pathway
Organism: Qipengyuania soli (Prokaryotes > Bacteria > Alphaproteobacteria > Qipengyuania)
The steps and any description are KEGG's general ones. This genome's genes are matched to them by orthology.

Reaction sequence 1
1. L-Glutamate => L-Glutamyl 5-phosphate. ATP + L-Glutamate <=> ADP + L-Glutamyl 5-phosphate (R00239, EC 2.7.2.11). Catalysed by glutamate 5-kinase: IRL76_02250.
2. L-Glutamyl 5-phosphate => L-Glutamate 5-semialdehyde. L-Glutamate 5-semialdehyde + Orthophosphate + NADP+ <=> L-Glutamyl 5-phosphate + NADPH + H+ (R03313, EC 1.2.1.41). Catalysed by glutamate-5-semialdehyde dehydrogenase: IRL76_06700.
3. L-Glutamate 5-semialdehyde <=> (S)-1-Pyrroline-5-carboxylate. L-Glutamate 5-semialdehyde <=> (S)-1-Pyrroline-5-carboxylate + H2O (R03314). Non-enzymatic.
4. (S)-1-Pyrroline-5-carboxylate <=> L-Proline. L-Proline + NADP+ <=> (S)-1-Pyrroline-5-carboxylate + NADPH + H+ (R01251, EC 1.5.1.2). Catalysed by pyrroline-5-carboxylate reductase: IRL76_06695.

Reaction sequence 2
1. L-Proline => (S)-1-Pyrroline-5-carboxylate. L-Proline + Quinone <=> (S)-1-Pyrroline-5-carboxylate + Hydroquinone (R01253, EC 1.5.5.2). Catalysed by RHH-type transcriptional regulator, proline utilization regulon repressor / proline dehydrogenase / delta 1-pyrroline-5-carboxylate dehydrogenase: putA (IRL76_13960).
2. (S)-1-Pyrroline-5-carboxylate <=> L-Glutamate 5-semialdehyde. L-Glutamate 5-semialdehyde <=> (S)-1-Pyrroline-5-carboxylate + H2O (R03314). Non-enzymatic.
3. L-Glutamate 5-semialdehyde => L-Glutamate. L-Glutamate 5-semialdehyde + NADP+ + H2O <=> L-Glutamate + NADPH + H+ (R13148, EC 1.2.1.88). Catalysed by RHH-type transcriptional regulator, proline utilization regulon repressor / proline dehydrogenase / delta 1-pyrroline-5-carboxylate dehydrogenase: putA.

Reaction sequence 3 (genes listed for only part of it)
1. L-Arginine => N2-Succinyl-L-arginine. Succinyl-CoA + L-Arginine <=> CoA + N2-Succinyl-L-arginine (R00832, EC 2.3.1.109). Catalysed by arginine N-succinyltransferase: IRL76_08750.
2. N2-Succinyl-L-arginine => N2-Succinyl-L-ornithine. N2-Succinyl-L-arginine + 2 H2O <=> N2-Succinyl-L-ornithine + CO2 + 2 Ammonia (R04189, EC 3.5.3.23). Catalysed by succinylarginine dihydrolase: IRL76_08755.
3. N2-Succinyl-L-ornithine => N-Succinyl-L-glutamate 5-semialdehyde. Reaction R04217. No gene is listed for this step.
4. N-Succinyl-L-glutamate 5-semialdehyde => N-Succinyl-L-glutamate. N-Succinyl-L-glutamate 5-semialdehyde + NAD+ + H2O <=> N-Succinyl-L-glutamate + NADH + H+ (R05049, EC 1.2.1.71). Catalysed by succinylglutamic semialdehyde dehydrogenase: astD (IRL76_03325).
5. N-Succinyl-L-glutamate => L-Glutamate. Reaction R00411. No gene is listed for this step.

Further reactions
- Agmatine => Putrescine. Agmatine + H2O <=> Putrescine + Urea (R01157, EC 3.5.3.11). Catalysed by agmatinase: speB (IRL76_11155).
- N4-Acetylaminobutanal => 4-Acetamidobutanoate. N4-Acetylaminobutanal + NAD+ + H2O <=> 4-Acetamidobutanoate + NADH + H+ (R05050, EC 1.2.1.3). Catalysed by aldehyde dehydrogenase (NAD+): IRL76_10905.
- gamma-L-Glutamylputrescine => gamma-Glutamyl-gamma-aminobutyraldehyde. gamma-L-Glutamylputrescine + H2O + Oxygen <=> gamma-Glutamyl-gamma-aminobutyraldehyde + Ammonia + Hydrogen peroxide (R07415, EC 1.4.3.-). Catalysed by gamma-glutamylputrescine oxidase: IRL76_11220.
- (S)-1-Pyrroline-5-carboxylate <=> L-Proline. L-Proline + NAD+ <=> (S)-1-Pyrroline-5-carboxylate + NADH + H+ (R01248, EC 1.5.1.2). Catalysed by pyrroline-5-carboxylate reductase: IRL76_06695.
- L-Ornithine => Putrescine. L-Ornithine <=> Putrescine + CO2 (R00670, EC 4.1.1.17). Catalysed by ornithine decarboxylase: IRL76_08130.
- 4-Guanidinobutanamide => 4-Guanidinobutanoate. 4-Guanidinobutanamide + H2O <=> 4-Guanidinobutanoate + Ammonia (R03180, EC 3.5.1.4). Catalysed by amidase: IRL76_01465, IRL76_06775, IRL76_07665.
- Agmatine => N-Carbamoylputrescine. Agmatine + H2O <=> N-Carbamoylputrescine + Ammonia (R01416, EC 3.5.3.12). Catalysed by agmatine deiminase: IRL76_13435.
- N-Carbamoylputrescine => Putrescine. N-Carbamoylputrescine + H2O <=> Putrescine + CO2 + Ammonia (R01152, EC 3.5.1.53). Catalysed by N-carbamoylputrescine amidase: aguB (IRL76_10560).
- 4-Aminobutyraldehyde => 4-Aminobutanoate. 4-Aminobutyraldehyde + NADP+ + H2O <=> 4-Aminobutanoate + NADPH + H+ (R01986, EC 1.2.1.3). Catalysed by aldehyde dehydrogenase (NAD+): IRL76_10905.
- 4-Aminobutyraldehyde => 4-Aminobutanoate. 4-Aminobutyraldehyde + NAD+ + H2O <=> 4-Aminobutanoate + NADH + H+ (R02549, EC 1.2.1.19, 1.2.1.3). Catalysed by aldehyde dehydrogenase (NAD+): IRL76_10905; aminobutyraldehyde dehydrogenase: IRL76_11175.
- Putrescine => 4-Aminobutyraldehyde. Putrescine + Pyruvate <=> 4-Aminobutyraldehyde + L-Alanine (R08714, EC 2.6.1.113). Catalysed by putrescine---pyruvate transaminase: IRL76_11165.
- Agmatine => N1-[(S)-3-amino-3-carboxypropyl]agmatine. N1-[(S)-3-amino-3-carboxypropyl]agmatine + NADP+ + H2O <=> Agmatine + L-Aspartate 4-semialdehyde + NADPH + H+ (R13291, EC 1.5.1.55). Catalysed by carboxyaminopropylagmatine dehydrogenase: IRL76_08175.
- N1-[(S)-3-amino-3-carboxypropyl]agmatine => N1-(3-Aminopropyl)agmatine. N1-[(S)-3-amino-3-carboxypropyl]agmatine <=> N1-(3-Aminopropyl)agmatine + CO2 (R13284, EC 4.1.1.127). Catalysed by carboxyaminopropylagmatine decarboxylase: IRL76_08145.
- N-Methylhydantoin <=> N-Carbamoylsarcosine. ATP + N-Methylhydantoin + 2 H2O <=> ADP + Orthophosphate + N-Carbamoylsarcosine (R03187, EC 3.5.2.14). Catalysed by N-methylhydantoinase A: IRL76_04185; N-methylhydantoinase B: IRL76_04190.
- L-Glutamate 5-semialdehyde => L-Glutamate. L-Glutamate 5-semialdehyde + NAD+ + H2O <=> L-Glutamate + NADH + H+ (R00245, EC 1.2.1.88). Catalysed by RHH-type transcriptional regulator, proline utilization regulon repressor / proline dehydrogenase / delta 1-pyrroline-5-carboxylate dehydrogenase: putA.
- (S)-1-Pyrroline-5-carboxylate => L-Glutamate. (S)-1-Pyrroline-5-carboxylate + NAD+ + 2 H2O <=> L-Glutamate + NADH + H+ (R00707, EC 1.2.1.88). Catalysed by RHH-type transcriptional regulator, proline utilization regulon repressor / proline dehydrogenase / delta 1-pyrroline-5-carboxylate dehydrogenase: putA.
- L-Proline => Hydroxyproline. L-Proline + 2-Oxoglutarate + Oxygen <=> Hydroxyproline + Succinate + CO2 (R01252, EC 1.14.11.2). Catalysed by prolyl 4-hydroxylase: IRL76_00035, IRL76_03460, IRL76_03855.
- L-1-Pyrroline-3-hydroxy-5-carboxylate => Hydroxyproline. Hydroxyproline + NAD+ <=> L-1-Pyrroline-3-hydroxy-5-carboxylate + NADH + H+ (R03291, EC 1.5.1.2). Catalysed by pyrroline-5-carboxylate reductase: IRL76_06695.
- L-1-Pyrroline-3-hydroxy-5-carboxylate => Hydroxyproline. Hydroxyproline + NADP+ <=> L-1-Pyrroline-3-hydroxy-5-carboxylate + NADPH + H+ (R03293, EC 1.5.1.2). Catalysed by pyrroline-5-carboxylate reductase: IRL76_06695.
- L-4-Hydroxyglutamate semialdehyde => L-erythro-4-Hydroxyglutamate. L-erythro-4-Hydroxyglutamate + NADH + H+ <=> L-4-Hydroxyglutamate semialdehyde + NAD+ + H2O (R05051, EC 1.2.1.88). Catalysed by RHH-type transcriptional regulator, proline utilization regulon repressor / proline dehydrogenase / delta 1-pyrroline-5-carboxylate dehydrogenase: putA.
- L-1-Pyrroline-3-hydroxy-5-carboxylate => L-erythro-4-Hydroxyglutamate. L-1-Pyrroline-3-hydroxy-5-carboxylate + NAD+ + 2 H2O <=> L-erythro-4-Hydroxyglutamate + NADH + H+ (R04444, EC 1.2.1.88). Catalysed by RHH-type transcriptional regulator, proline utilization regulon repressor / proline dehydrogenase / delta 1-pyrroline-5-carboxylate dehydrogenase: putA.
- L-1-Pyrroline-3-hydroxy-5-carboxylate => L-erythro-4-Hydroxyglutamate. L-1-Pyrroline-3-hydroxy-5-carboxylate + NADP+ + 2 H2O <=> L-erythro-4-Hydroxyglutamate + NADPH + H+ (R04445, EC 1.2.1.88). Catalysed by RHH-type transcriptional regulator, proline utilization regulon repressor / proline dehydrogenase / delta 1-pyrroline-5-carboxylate dehydrogenase: putA.
- Peptide => L-Proline. Peptide + H2O <=> L-Proline + Peptide (R00135, EC 3.4.11.5). Catalysed by proline iminopeptidase: pip (IRL76_05970).

Compounds on the reference map, across all species
Peptide; S-Adenosyl-L-methionine; Pyruvate; L-Glutamate; Glyoxylate; L-Arginine; L-Ornithine; Urea; Putrescine; L-Proline; Agmatine; Sarcosine; p-Coumaroyl-CoA; Creatine; Spermidine; 4-Aminobutanoate; Feruloyl-CoA; 5-Aminopentanoate; N-Carbamoylputrescine; L-Aspartate 4-semialdehyde; Nitric oxide; 4-Aminobutyraldehyde; Guanidinoacetate; Spermine; D-Proline; Creatinine; Homocarnosine; 1,3-Diaminopropane; 4-Guanidinobutanoate; N-Carbamoylsarcosine; 5-Amino-2-oxopentanoic acid; S-Adenosylmethioninamine; Hydroxyproline; L-Glutamate 5-semialdehyde; N-Acetyl-L-glutamate 5-semialdehyde; Nopaline; Phosphocreatine; N-Methylhydantoin; 4-Guanidinobutanal; N-Acetylputrescine; 4-Acetamidobutanoate; 4-Guanidinobutanamide; Phosphoguanidinoacetate; L-Glutamyl 5-phosphate; N2-Succinyl-L-arginine; Norspermidine; N2-Succinyl-L-ornithine; 1-Pyrroline-2-carboxylate; 5-Guanidino-2-oxopentanoate; (S)-1-Pyrroline-5-carboxylate; Octopine; L-1-Pyrroline-3-hydroxy-5-carboxylate; trans-3-Hydroxy-L-proline; N-Succinyl-L-glutamate; N-Succinyl-L-glutamate 5-semialdehyde; N(omega)-Hydroxyarginine; N4-Acetylaminobutanal; L-4-Hydroxyglutamate semialdehyde; L-Arginine phosphate; (4R)-4-Hydroxy-2-oxoglutarate; L-erythro-4-Hydroxyglutamate; Feruloylputrescine; gamma-L-Glutamylputrescine; gamma-Glutamyl-gamma-aminobutyraldehyde; 4-(L-gamma-Glutamylamino)butanoate; Carboxyspermidine; Carboxynorspermidine; p-Coumaroylputrescine; cis-3-Hydroxy-L-proline

Name of this pathway: Arginine and proline metabolism - Qipengyuania soli
KEGG pathway qso00330
Class: Metabolism > Amino acid metabolism

Modules complete in this genome
- Proline biosynthesis, glutamate => proline (M00015)
- Proline degradation, proline => glutamate (M00970)

Related pathways
- Citrate cycle (TCA cycle); Arginine biosynthesis; Alanine, aspartate and glutamate metabolism; Glycine, serine and threonine metabolism; Cysteine and methionine metabolism; Lysine degradation; beta-Alanine metabolism; D-Amino acid metabolism; Glutathione metabolism; Glyoxylate and dicarboxylate metabolism; Butanoate metabolism; Pantothenate and CoA biosynthesis
